Styrene degradation - Streptomyces koyangensis
KEGG pathway sky00643
Organism: Streptomyces koyangensis (Prokaryotes > Bacteria > Actinomycetota > Streptomyces)
The steps and any description are KEGG's general ones. This genome's genes are matched to them by orthology.
Class: Metabolism > Xenobiotics biodegradation and metabolism

Reactions
  Homogentisate => 4-Maleylacetoacetate. Homogentisate + Oxygen <=> 4-Maleylacetoacetate (R02519, EC 1.13.11.5). Catalysed by homogentisate 1,2-dioxygenase: D0C37_00565, D0C37_27550.
  4-Fumarylacetoacetate => Fumarate + Acetoacetate. Acetoacetate + Fumarate <=> 4-Fumarylacetoacetate + H2O (R01364, EC 3.7.1.2). Catalysed by fumarylacetoacetase: fahA (D0C37_00575), fahA (D0C37_19880).
  Acrylamide => Acrylic acid. Acrylic acid + Ammonia <=> Acrylamide + H2O (R05551, EC 3.5.1.4). Catalysed by amidase: D0C37_29495.
  2-Phenylacetamide => Phenylacetic acid. 2-Phenylacetamide + H2O <=> Phenylacetic acid + Ammonia (R02540, EC 3.5.1.4). Catalysed by amidase: D0C37_29495.
  Phenylacetonitrile => Phenylacetic acid. Phenylacetonitrile + 2 H2O <=> Phenylacetic acid + Ammonia (R07855, EC 3.5.5.1). Catalysed by nitrilase: D0C37_08405.

Other genes on the map
  D0C37_02490: CoA transferase subunit
  D0C37_02495: 3-oxoadipate--succinyl-CoA transferase subunit
